Pentose phosphate pathway in Pseudomonas jinjuensis

Class: Carbohydrate degradation. Proteins placed by automatic annotation (unreviewed entries).

Sub-pathway: D-ribose 5-phosphate from D-ribulose 5-phosphate (non-oxidative stage)
Step 1 of 1: ribose-5-phosphate isomerase (EC 5.3.1.6). Genes: rpiA (SAMN05216193_112138, A0A1H0KD85)
  aldehydo-D-ribose 5-phosphate = D-ribulose 5-phosphate [RHEA:14657]

Sub-pathway: D-glyceraldehyde 3-phosphate and beta-D-fructose 6-phosphate from D-ribose 5-phosphate and D-xylulose 5-phosphate (non-oxidative stage)
Step 2 of 3: transaldolase (EC 2.2.1.2). Genes: tal (SAMN05216193_10547, A0A1H0E5N4)
  D-sedoheptulose 7-phosphate + D-glyceraldehyde 3-phosphate = D-erythrose 4-phosphate + beta-D-fructose 6-phosphate [RHEA:17053]

Sub-pathway: D-ribulose 5-phosphate from D-glucose 6-phosphate (oxidative stage)
Step 1 of 3: glucose-6-phosphate dehydrogenase (NADP(+)) (EC 1.1.1.49); glucose-6-phosphate dehydrogenase [NAD(P)(+)] (EC 1.1.1.363). Genes: zwf (SAMN05216193_101124, A0A1G9YLY4), zwf (SAMN05216193_113119, A0A1H0L053)
  D-glucose 6-phosphate + NADP(+) = 6-phospho-D-glucono-1,5-lactone + NADPH + H(+) [RHEA:15841]
Step 2 of 3: 6-phosphogluconolactonase (EC 3.1.1.31). Genes: pgl (SAMN05216193_101125, A0A1G9YP98)
  6-phospho-D-glucono-1,5-lactone + H2O = 6-phospho-D-gluconate + H(+) [RHEA:12556]
